# Protein homeostasis > proteolysis > metallopeptidase activities > M16 families

Organism: Magnolia biondii
Source: MapMan bin assignment (PLAZA 5.0)

Protein homeostasis > proteolysis > metallopeptidase activities > M16 families > peptidase (Nardilysin-like) (1):
- MBI02_g23135_MAGBIO

Identifier: 19.4.5.4
Parent bin: Protein homeostasis > proteolysis > metallopeptidase activities
Child terms with annotated genes: Protein homeostasis > proteolysis > metallopeptidase activities > M16 families > peptidase (Nardilysin-like) (1)
